Arginine and proline metabolism in Clostridium saccharobutylicum DSM 13864
Subsystem of EMBL GEMs Clostridium saccharobutylicum DSM 13864, a genome-scale metabolic model of Clostridium saccharobutylicum DSM 13864. It holds 25 reactions and 23 genes.
The model file names no subsystems; reactions are grouped by the subsystem or pathway that their identifiers have in BiGG, VMH, KEGG or MetaCyc, so a group may be only a fragment of its pathway.

1. 4-aminobutyrate transaminase, EC 2.6.1.19
   4-Aminobutanoate + 2-Oxoglutarate -> L-Glutamate + Succinic semialdehyde  (cytosol)
   Genes: gabT [WP_022744163_1]

2. N-acetylglutamate synthase, EC 2.3.1.1
   Acetyl-CoA + L-Glutamate -> N-Acetyl-L-glutamate + CoA + H+  (cytosol)
   Genes: argJ [WP_022744017_1]

3. Acetylglutamate kinase, EC 2.7.2.8
   N-Acetyl-L-glutamate + ATP -> N-Acetyl-L-glutamyl 5-phosphate + ADP  (cytosol)
   Genes: argB [WP_022744016_1]

4. N-acetyl-g-glutamyl-phosphate reductase, EC 1.2.1.38
   N-Acetyl-L-glutamate 5-semialdehyde + NADP+ + Phosphate <-> N-Acetyl-L-glutamyl 5-phosphate + H+ + NADPH  (cytosol)
   Genes: argC [WP_022744018_1]

5. Acetylornithine transaminase, EC 2.6.1.11
   N2-Acetyl-L-ornithine + 2-Oxoglutarate <-> N-Acetyl-L-glutamate 5-semialdehyde + L-Glutamate  (cytosol)
   Genes: CLSA_RS03485 [WP_022744015_1] or WP_077393747.1

6. Glutamate 5-kinase, EC 2.7.2.11
   ATP + L-Glutamate -> ADP + L-Glutamate 5-phosphate  (cytosol)
   Genes: proB [WP_022743411_1]

7. Glutamate-5-semialdehyde dehydrogenase, EC 1.2.1.41
   L-Glutamate 5-phosphate + H+ + NADPH -> L-Glutamate 5-semialdehyde + NADP+ + Phosphate  (cytosol)
   Genes: CLSA_RS00200 [WP_022743412_1]

8. L-glutamate 5-semialdehyde dehydratase (spontaneous)
   L-Glutamate 5-semialdehyde -> 1-Pyrroline-5-carboxylate + H+ + H2O  (cytosol)
   Genes: none (spontaneous)

9. Pyrroline-5-carboxylate reductase, EC 1.5.1.2
   1-Pyrroline-5-carboxylate + 2 H+ + NADPH -> NADP+ + L-Proline  (cytosol)
   Genes: proC [WP_022750786_1] or WP_077393752.1

10. Pyrroline-5-carboxylate reductase(nadh), EC 1.5.99.8
   1-Pyrroline-5-carboxylate + 2 H+ + NADH -> NAD+ + L-Proline  (cytosol)
   Genes: proC [WP_022750786_1] or WP_077393752.1

11. Succinate-semialdehyde dehydrogenase (NAD), EC 1.2.1.24
   H2O + NAD+ + Succinic semialdehyde -> 2 H+ + NADH + Succinate  (cytosol)
   Genes: CLSA_RS18215 [WP_022748706_1] or CLSA_RS18245 [WP_022748730_1]

12. Succinate-semialdehyde dehydrogenase (NADP), EC 1.2.1.79
   H2O + NADP+ + Succinic semialdehyde -> 2 H+ + NADPH + Succinate  (cytosol)
   Genes: CLSA_RS18215 [WP_022748706_1] or CLSA_RS18245 [WP_022748730_1]

13. Acetylornithine deacetylase, EC 3.5.1.16
   N2-Acetyl-L-ornithine + H2O -> Acetate + Ornithine  (cytosol)

14. Ornithine carbamoyltransferase, EC 2.1.3.3
   Carbamoyl phosphate + Ornithine <-> L-Citrulline + H+ + Phosphate  (cytosol)
   Genes: argF [WP_022744014_1] or argF [WP_022746524_1]

15. Argininosuccinate synthase, EC 6.3.4.5
   L-Aspartate + ATP + L-Citrulline -> AMP + N(omega)-(L-Arginino)succinate + H+ + Diphosphate  (cytosol)
   Genes: CLSA_RS03510 [WP_022744020_1]

16. Argininosuccinate lyase, EC 4.3.2.1
   N(omega)-(L-Arginino)succinate <-> L-Arginine + Fumarate  (cytosol)
   Genes: argH [WP_022744019_1]

17. Arginine decarboxylase, EC 4.1.1.19
   L-Arginine + H+ -> Agmatine + CO2  (cytosol)
   Genes: CLSA_RS03780 [WP_022744075_1] or CLSA_RS18645 [WP_022748984_1]

18. Agmatinase, EC 3.5.3.11
   Agmatine + H2O -> Putrescine + Urea  (cytosol)
   Genes: speB [WP_022744149_1]

19. Putrescine Transaminase, EC 2.6.1.82
   2-Oxoglutarate + Putrescine -> 4-Aminobutanal + L-Glutamate  (cytosol)
   Genes: gabT [WP_022744163_1]

20. Spermidine synthase, EC 2.5.1.16
   S-Adenosylmethioninamine + Putrescine -> 5-Methylthioadenosine + H+ + Spermidine  (cytosol)
   Genes: speE [WP_022744076_1]

21. Methylthioadenosine nucleosidase, EC 3.2.2.9
   5-Methylthioadenosine + H2O -> 5-Methylthio-D-ribose + Adenine  (cytosol)
   Genes: CLSA_RS21125 [WP_022750659_1]

22. Ornithine Decarboxylase, EC 4.1.1.17
   H+ + Ornithine -> CO2 + Putrescine  (cytosol)
   Genes: CLSA_RS03780 [WP_022744075_1] or CLSA_RS18645 [WP_022748984_1]

23. Ornithine transaminase, EC 2.6.1.13
   2-Oxoglutarate + Ornithine -> L-Glutamate + L-Glutamate 5-semialdehyde  (cytosol)
   Genes: WP_077393747.1

24. Adenosylmethionine decarboxylase, EC 4.1.1.50
   S-Adenosyl-L-methionine + H+ -> S-Adenosylmethioninamine + CO2  (cytosol)
   Genes: WP_022744074.1

25. Carbamoyl-phosphate synthase (glutamine-hydrolysing), EC 6.3.5.5
   2 ATP + L-Glutamine + H2O + Bicarbonate -> 2 ADP + Carbamoyl phosphate + L-Glutamate + 2 H+ + Phosphate  (cytosol)
   Genes: carA [WP_022743415_1] and carB [WP_022743416_1]